Organism: Homoserinimonas hongtaonis. Proteins placed by automatic annotation (unreviewed entries).

Member: phosphoenolpyruvate carboxykinase (GTP) (EC 4.1.1.32). Genes: pckG (DF220_12615, A0A2U1SXD7)
  oxaloacetate + GTP = phosphoenolpyruvate + GDP + CO2 [RHEA:10388]
Member: fructose-bisphosphatase (EC 3.1.3.11). Genes: glpX (DF220_04760, A0A2U1T3I3)
  beta-D-fructose 1,6-bisphosphate + H2O = beta-D-fructose 6-phosphate + phosphate [RHEA:11064]
Member: triose-phosphate isomerase (EC 5.3.1.1). Genes: tpiA (DF220_01650, A0A2U1T3C9)
  D-glyceraldehyde 3-phosphate = dihydroxyacetone phosphate [RHEA:18585]
Member: pyruvate carboxylase (EC 6.4.1.1). Genes: DF220_00860 (A0A2U1SY42)
  hydrogencarbonate + pyruvate + ATP = oxaloacetate + ADP + phosphate + H(+) [RHEA:20844]

Pathway: gluconeogenesis (carbohydrate biosynthesis) in Homoserinimonas hongtaonis.
